A KEGG organism pathway
Organism: Shewanella halotolerans (Prokaryotes > Bacteria > other Gammaproteobacteria > Shewanella)
The steps and any description are KEGG's general ones. This genome's genes are matched to them by orthology.
Only part of this genome's gene assignments is listed here.

[Genes]
- cysE (K0H81_08090): serine O-acetyltransferase [K00640; EC 2.3.1.30]
- wecA (K0H81_12955): UDP-N-acetylglucosamine--undecaprenyl-phosphate N-acetylglucosaminephosphotransferase [K02851; EC 2.7.8.33, 2.7.8.35]
- wecA (K0H81_12960): UDP-N-acetylglucosamine--undecaprenyl-phosphate N-acetylglucosaminephosphotransferase [K02851; EC 2.7.8.33, 2.7.8.35]

Name of this pathway: Exopolysaccharide biosynthesis - Shewanella halotolerans
KEGG pathway shao00543
Class: Metabolism > Glycan biosynthesis and metabolism
